Organism: Agromyces luteolus. Proteins placed by automatic annotation (unreviewed entries).

Sub-pathway: D-xylulose 5-phosphate from L-arabinose (bacterial route)
Step 1 of 3: L-arabinose isomerase (EC 5.3.1.4). Genes: araA (GLX25_03545, A0A7C9LC42)
  beta-L-arabinopyranose = L-ribulose [RHEA:14821]

Pathway: L-arabinose degradation via L-ribulose (carbohydrate degradation) in Agromyces luteolus.
